trans-lycopene biosynthesis II (oxygenic phototrophs and green sulfur bacteria)

Organism: Arabidopsis thaliana Ler
Source: LerCyc enzyme list, placed on PMN pathways by enzyme name (computationally predicted pathway/genome database)

Identifier: PWY-6475
Pathway class: Lycopene Biosynthesis
Part of: superpathway of carotenoid biosynthesis in plants
Linked pathways: geranylgeranyl diphosphate -> geranylgeranyl diphosphate biosynthesis
Evidence in the reference record: computational

Summary (from the reference record of this pathway):
General Background all-trans-lycopene is a bright red carotenoid pigment and phytochemical found in many photosynthetic organisms. Its name is derived from the name of the tomato plant, Solanum lycopersicum, in which it is found in large amounts. all-trans-lycopene is an important intermediate in the biosynthesis of many carotenoids, which are responsible for pigmentation, photosynthesis, and photo-protection in plants, algae, and other photosynthetic organisms. About This Pathway The first committed step of carotenoid biosynthesis is that of the formation of 15-cis-phytoene from all-trans-geranyl-geranyl diphosphate. This conversion is in fact a two-step reaction catalyzed by the enzyme phytoene synthase. Bacteria and plants differ in their conversion of 15-cis-phytoene to all-trans-lycopene. This pathway describes the pathway found in plant and cyanobacteria, while the bacterial pathway is described in trans-lycopene biosynthesis I (bacteria). The first committed step of carotenoid biosynthesis is that of the formation of 15-cis-phytoene from all-trans-geranyl-geranyl diphosphate. This conversion is in fact a two-step reaction catalyzed by the enzyme phytoene synthase. In plants 15-cis-phytoene then undergoes a series of four desaturation reactions leading to the formation of all-trans-lycopene via 9,15,9'-tri-cis-ζ-carotene, 9,9'-di-cis-ζ-carotene and prolycopene. To catalyze this transofrmation, plants and cyanobacteria require two phylogenetically related desaturases and two isomerases, encoded by PDS, Z-ISO, ZDS and CRTISO. The first desaturase, phytoene desaturase (PDS), removes two hydrogens and introduces trans double bonds at 11 and 11', along with a cis bond at the 9 and 9' double bond positions, producing 9,15,9'-tri-cis-ζ-carotene which is isomerized at the 15-cis double bond to 9,9'-di-cis-ζ-carotene by ζ-carotene isomerase (Z-ISO). The downstream steps in the pathway are still under investigation. In one proposed route for all-trans-lycopene formation, the second desaturase, ζ-carotene desaturase (ZDS), removes two hydrogens and introduces cis double bonds at the 7 and 7' positions, leading to formation of conjugated cis double bonds at 7,9 and 7', 9'. Finally, the second isomerase, carotene isomerase (CRTISO), isomerizes the cis double bonds at 7,9 and 7', 9', producing all-trans-lycopene [PMID 18948076, 20335404]. The accumulation of prolycopene in tangerine tomato mutants [PMID 15557094], as well as the biochemical activities tested for CRTISO and ZDS support the existence of this branch of the pathway [PMID 18948076, 15557094]. However, in vitro enzymatic assays reveal that carotene isomerase (CRTISO) can also act directly on 7,9,9'-cis-neurosporene indicating that an isomerization of this intermediate might precede the second desaturation. If this is the case, then the following reaction from 9'-cis-neurosporene to 7',9'-cis-lycopene would be expected to be catalyzed by a ZDS enzyme. The final proposed step in this pathway has not been experimentally verified but researchers hypothesize that CRTISO would catalyze this alternate reaction that leads to the production of all-trans-lycopene [PMID 15557094]. Additional assays revealed that plants use oxidized plastoquinones as electron acceptors in the desaturation sequence. Further research will be required to determine whether different plant species use one or more of these alternative routes for producing all-trans-lycopene in vivo.

Steps:
1. 2 geranylgeranyl diphosphate => prephytoene diphosphate + diphosphate (EC 2.5.1.32; 2.5.1.32-RXN)
   no enzyme is linked to this step in the database
2. prephytoene diphosphate => 15-cis-phytoene + diphosphate (EC 2.5.1.32; RXNARA-8002)
   no enzyme is linked to this step in the database
3. 15-cis-phytoene + a plastoquinone => 15,9'-di-cis-phytofluene + a plastoquinol (RXN-12243)
   enzyme: 15-cis phytoene desaturase, encoded by GENE-AXX17_AT3G09230, GENE-AXX17_AT4G16320
4. 15,9'-di-cis-phytofluene + a plastoquinone => 9,15,9'-tri-cis-ζ-carotene + a plastoquinol (RXN-12244)
   enzyme: 15-cis phytoene desaturase, encoded by GENE-AXX17_AT3G09230, GENE-AXX17_AT4G16320
5. 9,15,9'-tri-cis-ζ-carotene <=> 9,9'-di-cis-ζ-carotene (EC 5.2.1.12; RXN-11354; spontaneous)
   enzyme: zeta-carotene isomerase, encoded by GENE-AXX17_AT1G11030
6. 9,9'-di-cis-ζ-carotene + an electron-transfer quinone => 7,9,9'-cis-neurosporene + an electron-transfer quinol (RXN-11356)
   enzyme: zeta-carotene desaturase, encoded by GENE-AXX17_AT3G04350
7. 7,9,9'-cis-neurosporene + an electron-transfer quinone => prolycopene + an electron-transfer quinol (RXN-11357)
   no enzyme is linked to this step in the database
8. prolycopene => all-trans-lycopene (EC 5.2.1.13; RXN-8042)
   enzyme: prolycopene isomerase, encoded by GENE-AXX17_AT1G51810, GENE-AXX17_AT1G06460

Genes (6): GENE-AXX17_AT3G09230, GENE-AXX17_AT4G16320, GENE-AXX17_AT1G11030, GENE-AXX17_AT3G04350, GENE-AXX17_AT1G51810, GENE-AXX17_AT1G06460
